Organism: Afipia broomeae ATCC 49717. Proteins placed by automatic annotation (unreviewed entries).

Sub-pathway: 2-hydroxy-3-oxobutyl phosphate from D-ribulose 5-phosphate
Step 1 of 1: 3,4-dihydroxy-2-butanone-4-phosphate synthase (EC 4.1.99.12). Genes: HMPREF9695_00366 (K8PKK4)
  D-ribulose 5-phosphate = (2S)-2-hydroxy-3-oxobutyl phosphate + formate + H(+) [RHEA:18457]

Sub-pathway: 5-amino-6-(D-ribitylamino)uracil from GTP
Step 2 of 4: diaminohydroxyphosphoribosylaminopyrimidine deaminase (EC 3.5.4.26); 5-amino-6-(5-phosphoribosylamino)uracil reductase (EC 1.1.1.193). Genes: HMPREF9695_02145 (K8PFH1)
  2,5-diamino-6-hydroxy-4-(5-phosphoribosylamino)-pyrimidine + H2O + H(+) = 5-amino-6-(5-phospho-D-ribosylamino)uracil + NH4(+) [RHEA:21868]
  5-amino-6-(5-phospho-D-ribitylamino)uracil + NADP(+) = 5-amino-6-(5-phospho-D-ribosylamino)uracil + NADPH + H(+) [RHEA:17845]

Sub-pathway: riboflavin from 2-hydroxy-3-oxobutyl phosphate and 5-amino-6-(D-ribitylamino)uracil
Step 1 of 2: 6,7-dimethyl-8-ribityllumazine synthase (EC 2.5.1.78). Genes: ribH (HMPREF9695_02141, K8P9W4)
  (2S)-2-hydroxy-3-oxobutyl phosphate + 5-amino-6-(D-ribitylamino)uracil = 6,7-dimethyl-8-(1-D-ribityl)lumazine + phosphate + 2 H2O + H(+) [RHEA:26152]

Pathway: riboflavin biosynthesis (cofactor biosynthesis) in Afipia broomeae ATCC 49717.
